Organism: Thelazia callipaeda. Proteins placed by automatic annotation (unreviewed entries).

Sub-pathway: UDP-alpha-D-xylose from UDP-alpha-D-glucuronate
Step 1 of 1: UDP-glucuronate decarboxylase (EC 4.1.1.35). Genes: TCLT_LOCUS3825 (A0A0N5CUA7)
  UDP-alpha-D-glucuronate + H(+) = UDP-alpha-D-xylose + CO2 [RHEA:23916]

Pathway: UDP-alpha-D-xylose biosynthesis (nucleotide-sugar biosynthesis) in Thelazia callipaeda.
